One subsystem of AGORA2 Dorea formicigenerans ERR2221275, a genome-scale metabolic model of Dorea formicigenerans ERR2221275, version 2.01: 26 reactions and 14 genes.

1. Cobinamide adenyltransferase, EC 2.5.1.17
   ATP + Cobinamide + proton <=> Adenosyl cobinamide + triphosphate(5-)  (cytosol)
   Genes: ERR2221275.contigs.RAST.CDS.2430

2. Adenosyl cobinamide kinase, EC 2.7.1.156
   Adenosyl cobinamide + ATP => Adenosyl cobinamide phosphate + ADP + proton  (cytosol)
   Genes: ERR2221275.contigs.RAST.CDS.703

3. Adenosyl cobinamide phosphate guanyltransferase, EC 2.7.1.156
   Adenosyl cobinamide phosphate + GTP + proton => Adenosine-GDP-cobinamide + Diphosphate  (cytosol)
   Genes: ERR2221275.contigs.RAST.CDS.703

4. Adenosylcobalamin 5-phosphate synthase, EC 3.1.3.73
   Adenosine-GDP-cobinamide + N1-(alpha-D-ribosyl)-5,6-dimethylbenzimidazole => Adenosylcobalamin + GMP + proton  (cytosol)
   Genes: ERR2221275.contigs.RAST.CDS.704

5. Adenosyl cobinamide kinase (GTP), EC 2.7.1.156
   Adenosyl cobinamide + GTP => Adenosyl cobinamide phosphate + GDP + proton  (cytosol)
   Genes: ERR2221275.contigs.RAST.CDS.703

6. precorrin-8X methylmutase, EC 5.4.1.2
   cobalt-precorrin 8 <=> Cobyrinate  (cytosol)
   Genes: ERR2221275.contigs.RAST.CDS.710

7. Oxygen Independent coproporphyrinogen-III oxidase, EC 1.3.99.22
   2 S-Adenosyl-L-methionine + Coproporphyrinogen III => 2 Carbon dioxide + 2 5-Deoxyadenosine + 2 L-methionine + Protoporphyrinogen IX  (cytosol)

8. protoporphyrinogen oxidase (anaerobic), EC 1.3.3.4
   3 Fumarate + Protoporphyrinogen IX => Protoporphyrin + 3 Succinate  (cytosol)

9. cob(I)yrinic acid a,c-diamide adenosyltransferase, EC 2.5.1.17
   ATP + Cob(I)yrinate a,c diamide + proton => Adenosyl cobyrinate diamide + triphosphate(5-)  (cytosol)
   Genes: ERR2221275.contigs.RAST.CDS.2430

10. adenosylcobyric acid synthase (glutamine-hydrolysing), EC 6.3.5.10
   Adenosyl cobyrinate diamide + 4 ATP + 4 L-glutamine + 4 Water => adenosyl-cobyric acid + 4 ADP + 4 L-glutamate + 4 proton + 4 hydrogenphosphate  (cytosol)
   Genes: ERR2221275.contigs.RAST.CDS.709

11. adenosylcobinamide-phosphate synthase, EC 6.3.1.10
   adenosyl-cobyric acid + 1-Aminopropan-2-ol + ATP => Adenosyl cobinamide + ADP + proton + hydrogenphosphate  (cytosol)
   Genes: ERR2221275.contigs.RAST.CDS.707

12. adenosylcobinamide-phosphate synthase, EC 6.3.1.10
   adenosyl-cobyric acid + D-1-Aminopropan-2-ol O-phosphate + ATP => Adenosyl cobinamide phosphate + ADP + proton + hydrogenphosphate  (cytosol)
   Genes: ERR2221275.contigs.RAST.CDS.707

13. precorrin-3B C17-methyltransferase, EC 2.1.1.131
   S-Adenosyl-L-methionine + Precorrin 3B => S-Adenosyl-L-homocysteine + 3 proton + Precorrin 4  (cytosol)
   Genes: ERR2221275.contigs.RAST.CDS.699

14. S adenosyl L methionine precorrin 1 C methyltransferase
   S-Adenosyl-L-methionine + Precorrin 1 <=> S-Adenosyl-L-homocysteine + dihydrosirohydrochlorin  (cytosol)
   Genes: ERR2221275.contigs.RAST.CDS.1201

15. S adenosyl L methionine uroporphyrinogen III C methyltransferase
   S-Adenosyl-L-methionine + Uroporphyrinogen III <=> S-Adenosyl-L-homocysteine + proton + Precorrin 1  (cytosol)
   Genes: ERR2221275.contigs.RAST.CDS.1201

16. precorrin-2 C20-methyltransferase, EC 2.1.1.130
   S-Adenosyl-L-methionine + dihydrosirohydrochlorin => S-Adenosyl-L-homocysteine + proton + Precorrin 3 A  (cytosol)
   Genes: ERR2221275.contigs.RAST.CDS.334

17. sirohydrochlorin dehydrogenase (NAD), EC 1.3.1.76, 2.1.1.107
   dihydrosirohydrochlorin + Nicotinamide adenine dinucleotide => proton + Nicotinamide adenine dinucleotide - reduced + sirohydrochlorin  (cytosol)

18. sirohydrochlorin cobaltochelatase, irreversible, EC 4.99.1.3
   Co2+ + sirohydrochlorin => cobalt-precorrin 2 + proton  (cytosol)
   Genes: ERR2221275.contigs.RAST.CDS.1744 or ERR2221275.contigs.RAST.CDS.1743

19. precorrin-2 C20-methyltransferase, EC 2.1.1.130
   S-Adenosyl-L-methionine + cobalt-precorrin 2 => S-Adenosyl-L-homocysteine + cobalt-precorrin 3 + proton  (cytosol)
   Genes: ERR2221275.contigs.RAST.CDS.334

20. precorrin-3B C17-methyltransferase, EC 2.1.1.131
   S-Adenosyl-L-methionine + cobalt-precorrin 3 => S-Adenosyl-L-homocysteine + cobalt-precorrin 4  (cytosol)
   Genes: ERR2221275.contigs.RAST.CDS.699

21. precorrin-4 C11-methyltransferase, EC 2.1.1.133
   S-Adenosyl-L-methionine + cobalt-precorrin 4 => S-Adenosyl-L-homocysteine + cobalt-precorrin 5 + proton  (cytosol)
   Genes: ERR2221275.contigs.RAST.CDS.697

22. sirohydrochlorin ferrochelatase, EC 2.1.1.107, 1.3.1.76, 4.99.1.4
   Fe2+ + sirohydrochlorin => 3 proton + Siroheme  (cytosol)
   Genes: ERR2221275.contigs.RAST.CDS.1743

23. precorrin-4 C11-methyltransferase, EC 2.1.1.133
   S-Adenosyl-L-methionine + Precorrin 4 => S-Adenosyl-L-homocysteine + proton + Precorrin 5  (cytosol)
   Genes: ERR2221275.contigs.RAST.CDS.697

24. precorrin-8X methylmutase, EC 5.4.1.2
   proton + Precorrin 8 => Hydrogenobyrinate  (cytosol)
   Genes: ERR2221275.contigs.RAST.CDS.710

25. alpha-ribazole 5-phosphate phosphatase, EC 3.1.3.-
   N1-(5-Phospho-alpha-D-ribosyl)-5,6-dimethylbenzimidazole + Water => hydrogenphosphate + N1-(alpha-D-ribosyl)-5,6-dimethylbenzimidazole  (cytosol)
   Genes: ERR2221275.contigs.RAST.CDS.706

26. threonine-phosphate decarboxylase, EC 4.1.1.81
   proton + L-Threonine O-3-phosphate => D-1-Aminopropan-2-ol O-phosphate + Carbon dioxide  (cytosol)
   Genes: ERR2221275.contigs.RAST.CDS.708

Subsystem: Vitamin B12 metabolism